A KEGG organism pathway
Organism: Flagellimonas marinaquae (Prokaryotes > Bacteria > Bacteroidota > Flagellimonas)
The steps and any description are KEGG's general ones. This genome's genes are matched to them by orthology.

[Interactions and regulation (reference wiring, genes placed by orthology)]
  LDL77_18390 [moaD]/LDL77_19390 [moaD] binds LDL77_19385 [moeZR].
  LDL77_18390 [moaD]/LDL77_19390 [moaD] activates LDL77_19380 [MOCS2B].
  LDL77_03115 [iscS]/LDL77_19405 [iscS] activates LDL77_19385 [moeZR].

[Genes]
  LDL77_03115: cysteine desulfurase [K04487; EC 2.8.1.7]
  LDL77_19405: cysteine desulfurase [K04487; EC 2.8.1.7]
  mnmA (LDL77_14325): tRNA 2-thiouridine(34) synthase MnmA [K00566; EC 2.8.1.13]
  LDL77_19380: molybdenum cofactor biosynthesis protein MoaE [K03635; EC 2.8.1.12]
  moaA (LDL77_19370): GTP 3',8-cyclase MoaA [K03639; EC 4.1.99.22]
  LDL77_18390: MoaD/ThiS family protein [K03636]
  LDL77_19390: MoaD/ThiS family protein [K03636]
  LDL77_19385: HesA/MoeB/ThiF family protein [K21147; EC 2.7.7.80, 2.7.7.-, 2.8.1.11, 2.8.1.-]
  LDL77_18385: NTP transferase domain-containing protein [K03637; EC 4.6.1.17]
  moaCB (LDL77_19375): bifunctional molybdenum cofactor biosynthesis protein MoaC/MoaB [K03637; EC 4.6.1.17]

The pathway described above: Sulfur relay system - Flagellimonas marinaquae
KEGG pathway maqi04122
Class: Genetic Information Processing > Folding, sorting and degradation

Ubiquitin and ubiquitin-like proteins (Ubls) are signalling messengers that control many cellular functions, such as cell proliferation, apoptosis, and DNA repair. It is suggested that Ub-protein modification evolved from prokaryotic sulfurtransfer systems. Molybdenum cofactor (Moco) and thiamin are sulfur-containing cofactors whose biosynthesis includes a key sulfur transfer step that uses unique sulfur carrier proteins, MoaD and ThiS. Ubiquitin, MoaD, and ThiS are all structurally related proteins whose C-termini are activated through adenylation by homologous E1-like enzymes. s2T biosynthesis may share similar chemistry with Moco and thiamin synthesis. In Saccharomyces cerevisiae, Urm1 and Uba4 function as part of a ubl protein conjugation system, though they have sequence homology to bacterial sulfur-transfer enzymes and the ability to function in sulfur transfer.
